Organism: Trifolium pratense
Source: MapMan bin assignment (PLAZA 5.0)

Genes assigned to this bin (1):
- TPR.G31328

MapMan bin: Amino acid metabolism > biosynthesis > shikimate family > shikimate pathway > 5-enolpyruvyl-shikimate 3-phosphate (EPSP) synthase
Identifier: 4.1.5.1.5
Parent bin: Amino acid metabolism > biosynthesis > shikimate family > shikimate pathway
